Pyruvate fermentation to lactate in Bifidobacterium pseudolongum PV8-2

Class: Fermentation. Proteins placed by automatic annotation (unreviewed entries).

Sub-pathway: (S)-lactate from pyruvate
Step 1 of 1: L-lactate dehydrogenase (EC 1.1.1.27). Genes: ldh (AH67_06555, A0A0A7IBL7)
  (S)-lactate + NAD(+) = pyruvate + NADH + H(+) [RHEA:23444]
